Organism: Shewanella oneidensis MR-1
Source: SONE211586Cyc 22.5 (computationally predicted pathway/genome database)

Reactions in order:
1. UDP-α-D-glucose <=> UDP-α-D-galactose (EC 5.1.3.2)
   enzyme: UDP-glucose 4-epimerase GalE, encoded by galE (SO_1664); located in cytosol

Genes (1): galE

This is the pathway UDP-α-D-galactose biosynthesis

Identifier: PWY-7344
Synonyms: UDP-D-galactose biosynthesis
Pathway class: UDP-sugar Biosynthesis
Part of: superpathway of UDP-glucose-derived O-antigen building blocks biosynthesis
Linked pathways: UDP-α-D-glucose -> UDP-α-D-glucose biosynthesis I
Evidence: computational
